A KEGG organism pathway
Organism: Melampsora larici-populina (Eukaryotes > Fungi > Basidiomycetes > Pucciniomycetes)
Derived from the reference map by orthology, which does not show that the pathway is active here.

Reaction sequence 1 (genes listed for only part of it)
1) Propanoyl-CoA <=> Propenoyl-CoA. Propanoyl-CoA + Oxygen <=> Propenoyl-CoA + Hydrogen peroxide (R12356, EC 1.3.3.6). Catalysed by acyl-CoA oxidase: MELLADRAFT_46146, MELLADRAFT_46896.
2) Propenoyl-CoA <=> 3-Hydroxypropionyl-CoA. 3-Hydroxypropionyl-CoA <=> Propenoyl-CoA + H2O (R03045, EC 4.2.1.17, 4.2.1.-). Catalysed by enoyl-CoA hydratase: MELLADRAFT_34335; multifunctional beta-oxidation protein: MELLADRAFT_77364, MELLADRAFT_84774.
3) 3-Hydroxypropionyl-CoA <=> 3-Hydroxypropanoate. 3-Hydroxypropanoate + CoA <=> 3-Hydroxypropionyl-CoA + H2O (R03158, EC 3.1.2.4). Catalysed by 3-hydroxyisobutyryl-CoA hydrolase: MELLADRAFT_35047, MELLADRAFT_93702.
4) 3-Hydroxypropanoate <=> 3-Oxopropanoate. Reaction R01608. No gene is listed for this step.
5) 3-Oxopropanoate => Acetyl-CoA. 3-Oxopropanoate + CoA + NAD+ <=> Acetyl-CoA + CO2 + NADH + H+ (R00705, EC 1.2.1.18, 1.2.1.27). Catalysed by malonate-semialdehyde dehydrogenase (acetylating) / methylmalonate-semialdehyde dehydrogenase: MELLADRAFT_46521. Alternatively: 3-Oxopropanoate + CoA + NADP+ <=> Acetyl-CoA + CO2 + NADPH + H+ (R00706, EC 1.2.1.18). Catalysed by malonate-semialdehyde dehydrogenase (acetylating) / methylmalonate-semialdehyde dehydrogenase: MELLADRAFT_46521.

Further reactions
* beta-Alanine <=> 3-Oxopropanoate. beta-Alanine + 2-Oxoglutarate <=> 3-Oxopropanoate + L-Glutamate (R00908, EC 2.6.1.19). Catalysed by 4-aminobutyrate aminotransferase / (S)-3-amino-2-methylpropionate transaminase: MELLADRAFT_33755.
* beta-Alanine => Pantothenate. ATP + (R)-Pantoate + beta-Alanine <=> AMP + Diphosphate + Pantothenate (R02473, EC 6.3.2.1). Catalysed by pantoate--beta-alanine ligase: MELLADRAFT_71668.
* L-Aspartate => beta-Alanine. L-Aspartate <=> beta-Alanine + CO2 (R00489, EC 4.1.1.15). Catalysed by glutamate decarboxylase: MELLADRAFT_116911, MELLADRAFT_36903, MELLADRAFT_50291.
* 3-Aminopropanal => beta-Alanine. 3-Aminopropanal + NAD+ + H2O <=> beta-Alanine + NADH + H+ (R00904, EC 1.2.1.3). Catalysed by aldehyde dehydrogenase (NAD+): MELLADRAFT_101708, MELLADRAFT_115037, MELLADRAFT_117133, MELLADRAFT_42404, MELLADRAFT_47157, MELLADRAFT_78391; aldehyde dehydrogenase family 7 member A1: MELLADRAFT_51169.
* 4-Aminobutyraldehyde => 4-Aminobutanoate. 4-Aminobutyraldehyde + NAD+ + H2O <=> 4-Aminobutanoate + NADH + H+ (R02549, EC 1.2.1.3). Catalysed by aldehyde dehydrogenase (NAD+): MELLADRAFT_101708, MELLADRAFT_115037, MELLADRAFT_117133, MELLADRAFT_42404, MELLADRAFT_47157, MELLADRAFT_78391; aldehyde dehydrogenase family 7 member A1: MELLADRAFT_51169.
* 1,3-Diaminopropane => 3-Aminopropanal. 1,3-Diaminopropane + Oxygen + H2O <=> 3-Aminopropanal + Ammonia + Hydrogen peroxide (R03139, EC 1.4.3.21). Catalysed by primary-amine oxidase: MELLADRAFT_37685.

Compounds on the reference map, across all species
Acetyl-CoA; L-Aspartate; Malonyl-CoA; beta-Alanine; Propanoyl-CoA; Uracil; L-Histidine; 3-Oxopropanoate; Spermidine; 4-Aminobutanoate; Malonate; Carnosine; 5,6-Dihydrouracil; 4-Aminobutyraldehyde; Spermine; Propynoate; Pantothenate; Propenoyl-CoA; 1,3-Diaminopropane; 3-Hydroxypropanoate; N-Acetyl-beta-alanine; beta-Alanyl-N(pi)-methyl-L-histidine; beta-Alanyl-CoA; 3-Ureidopropionate; D-4'-Phosphopantothenate; Quinolinate; beta-Alanyl-L-arginine; beta-Alanyl-L-lysine; 3-Aminopropanal; 3-Hydroxypropionyl-CoA; beta-Nitropropanoate; 3-Aminopropiononitrile

This pathway is beta-Alanine metabolism - Melampsora larici-populina.
KEGG pathway mlr00410
Class: Metabolism > Metabolism of other amino acids

Related pathways
* Fatty acid biosynthesis; Pyrimidine metabolism; Alanine, aspartate and glutamate metabolism; Arginine and proline metabolism; Cyanoamino acid metabolism; Propanoate metabolism; Pantothenate and CoA biosynthesis
